Acetyl-CoA biosynthesis in Lawsonibacter faecis

Class: Metabolic intermediate biosynthesis. Proteins placed by automatic annotation (unreviewed entries).

Sub-pathway: acetyl-CoA from acetate
Step 1 of 2: acetate kinase (EC 2.7.2.1). Genes: ackA (H8S62_09055, A0A8J6JCV9)
  acetate + ATP = acetyl phosphate + ADP [RHEA:11352]
